Pathway: Pantothenate and CoA biosynthesis - Lottia gigantea (owl limpet)
KEGG pathway lgi00770
Organism: Lottia gigantea (owl limpet) (Eukaryotes > Animals > other Protostomes > Mollusks)
Genes are placed on KEGG's reference pathway by orthology. The organism may not use every step.
Class: Metabolism > Metabolism of cofactors and vitamins

## Coenzyme A biosynthesis, pantothenate => CoA (module M00120, complete in this genome)
Step 1: Pantothenate => D-4'-Phosphopantothenate. ATP + Pantothenate <=> ADP + D-4'-Phosphopantothenate (R03018, EC 2.7.1.33). Catalysed by type II pantothenate kinase: LOTGIDRAFT_162119.
Step 2: D-4'-Phosphopantothenate => (R)-4'-Phosphopantothenoyl-L-cysteine. ATP + D-4'-Phosphopantothenate + L-Cysteine <=> AMP + Diphosphate + (R)-4'-Phosphopantothenoyl-L-cysteine (R04230, EC 6.3.2.51). Catalysed by phosphopantothenate---cysteine ligase (ATP): LOTGIDRAFT_110784.
Step 3: (R)-4'-Phosphopantothenoyl-L-cysteine => Pantetheine 4'-phosphate. (R)-4'-Phosphopantothenoyl-L-cysteine <=> Pantetheine 4'-phosphate + CO2 (R03269, EC 4.1.1.36). Catalysed by phosphopantothenoylcysteine decarboxylase: LOTGIDRAFT_111587.
Step 4: Pantetheine 4'-phosphate <=> Dephospho-CoA. ATP + Pantetheine 4'-phosphate <=> Diphosphate + Dephospho-CoA (R03035, EC 2.7.7.3). Catalysed by phosphopantetheine adenylyltransferase / dephospho-CoA kinase: LOTGIDRAFT_173410.
Step 5: Dephospho-CoA => CoA. ATP + Dephospho-CoA <=> ADP + CoA (R00130, EC 2.7.1.24). Catalysed by phosphopantetheine adenylyltransferase / dephospho-CoA kinase: LOTGIDRAFT_173410.

## Pyrimidine degradation, uracil => beta-alanine, thymine => 3-aminoisobutanoate (module M00046, complete in this genome)
Step 1: Uracil <=> 5,6-Dihydrouracil. 5,6-Dihydrouracil + NADP+ <=> Uracil + NADPH + H+ (R00978, EC 1.3.1.2). Catalysed by dihydropyrimidine dehydrogenase (NADP+): LOTGIDRAFT_233044.
Step 2: 5,6-Dihydrouracil => 3-Ureidopropionate. 5,6-Dihydrouracil + H2O <=> 3-Ureidopropionate (R02269, EC 3.5.2.2). Catalysed by dihydropyrimidinase: LOTGIDRAFT_187839.
Step 3: 3-Ureidopropionate => beta-Alanine. 3-Ureidopropionate + H2O <=> beta-Alanine + CO2 + Ammonia (R00905, EC 3.5.1.6). Catalysed by beta-ureidopropionase: LOTGIDRAFT_205519.
Step 4: New starting compound: Thymine => (R)-5,6-Dihydrothymine. (R)-5,6-Dihydrothymine + NADP+ <=> Thymine + NADPH + H+ (R01415, EC 1.3.1.2). Catalysed by dihydropyrimidine dehydrogenase (NADP+): LOTGIDRAFT_233044.
Step 5: (R)-5,6-Dihydrothymine => (R)-3-Ureidoisobutyrate. (R)-5,6-Dihydrothymine + H2O <=> (R)-3-Ureidoisobutyrate (R03055, EC 3.5.2.2). Catalysed by dihydropyrimidinase: LOTGIDRAFT_187839.
Step 6: (R)-3-Ureidoisobutyrate => (R)-3-Amino-2-methylpropanoate. (R)-3-Ureidoisobutyrate + H2O <=> (R)-3-Amino-2-methylpropanoate + CO2 + Ammonia (R04666, EC 3.5.1.6). Catalysed by beta-ureidopropionase: LOTGIDRAFT_205519.

## Further reactions
  L-Valine <=> 3-Methyl-2-oxobutanoic acid. L-Valine + 2-Oxoglutarate <=> 3-Methyl-2-oxobutanoic acid + L-Glutamate (R01214, EC 2.6.1.42). Catalysed by branched-chain amino acid aminotransferase: LOTGIDRAFT_163115.
  L-Aspartate => beta-Alanine. L-Aspartate <=> beta-Alanine + CO2 (R00489, EC 4.1.1.11). Catalysed by sulfinoalanine decarboxylase / aspartate 1-decarboxylase: LOTGIDRAFT_127363, LOTGIDRAFT_160336, LOTGIDRAFT_188515, LOTGIDRAFT_192210.
  3-Aminopropanal => beta-Alanine. 3-Aminopropanal + NAD+ + H2O <=> beta-Alanine + NADH + H+ (R00904, EC 1.2.1.3). Catalysed by aldehyde dehydrogenase (NAD+): LOTGIDRAFT_177987, LOTGIDRAFT_216152.
  CoA + Apo-[acyl-carrier protein] => Acyl-carrier protein + Adenosine 3',5'-bisphosphate. CoA + Apo-[acyl-carrier protein] <=> Adenosine 3',5'-bisphosphate + Acyl-carrier protein (R01625, EC 2.7.8.-). Catalysed by 4'-phosphopantetheinyl transferase: LOTGIDRAFT_104452.
  Pyruvate => (S)-2-Acetolactate. (S)-2-Acetolactate + CO2 <=> 2 Pyruvate (R00226, EC 2.2.1.6). Catalysed by acetolactate synthase I/II/III large subunit: LOTGIDRAFT_114388.
  Pantetheine => Pantetheine 4'-phosphate. ATP + Pantetheine <=> ADP + Pantetheine 4'-phosphate (R02971, EC 2.7.1.33). Catalysed by type II pantothenate kinase: LOTGIDRAFT_162119.
  Pantetheine => Pantothenate. Pantetheine + H2O <=> Pantothenate + Cysteamine (R02973, EC 3.5.1.92). Catalysed by pantetheine hydrolase: LOTGIDRAFT_128172, LOTGIDRAFT_204287, LOTGIDRAFT_218395.
  N-((R)-Pantothenoyl)-L-cysteine => (R)-4'-Phosphopantothenoyl-L-cysteine. ATP + N-((R)-Pantothenoyl)-L-cysteine <=> ADP + (R)-4'-Phosphopantothenoyl-L-cysteine (R04391, EC 2.7.1.33). Catalysed by type II pantothenate kinase: LOTGIDRAFT_162119.

## Modules complete in this genome
  Pyrimidine degradation, uracil => beta-alanine, thymine => 3-aminoisobutanoate (M00046)
  Coenzyme A biosynthesis, pantothenate => CoA (M00120)
